Lysine biosynthesis in Coprococcus comes FDAARGOS 1339

Genome GCF_016904155.1 (Clostridia); 9 of 12 orthologous groups present.

- MetL1, Aspartate kinase (COG0527; EC 2.7.2.4): I6K69_RS01615 (WP_173685475.1, 439 aa), I6K69_RS04815 (WP_008374509.1, 402 aa)
- Asd, Aspartate-semialdehyde dehydrogenase (COG0136; EC 1.2.1.11): I6K69_RS00430 (WP_008372310.1, 361 aa)
- DapA, 4-hydroxy-tetrahydrodipicolinate synthase (COG0329; EC 4.3.3.7): I6K69_RS04860 (WP_008374488.1, 296 aa), I6K69_RS07865 (WP_008373401.1, 243 aa)
- DapB, 4-hydroxy-tetrahydrodipicolinate reductase (COG0289; EC 1.17.1.8): I6K69_RS04855 (WP_022220287.1, 252 aa)
- AbgB, N-acetyldiaminopimelate deacetylase (COG1473; EC 3.5.1.47): I6K69_RS05055 (WP_008374392.1, 391 aa), I6K69_RS06115 (WP_022220800.1, 456 aa), I6K69_RS07430 (WP_044999150.1, 391 aa), I6K69_RS13800 (WP_022220955.1, 379 aa), I6K69_RS15400 (WP_044998604.1, 389 aa), I6K69_RS15490 (WP_008369591.1, 444 aa)
- DapF, Diaminopimelate epimerase (COG0253; EC 5.1.1.7): I6K69_RS05610 (WP_008368501.1, 275 aa)
- LysA, Diaminopimelate decarboxylase (COG0019; EC 4.1.1.20): I6K69_RS00550 (WP_022220112.1, 433 aa)
- ARO8, 2-aminoadipate aminotransferase (COG1167; EC 2.6.1.39): I6K69_RS00530 (WP_008372263.1, 434 aa), I6K69_RS15645 (WP_008369533.1, 441 aa)
- Saccharopine reductase, EC 1.5.1.10 (COG1748): I6K69_RS08405 (WP_173699143.1, 416 aa)
Not found in this genome: DapD (COG2171), LysX (COG0189), Lys2b (COG3320)
